Organism: Talaromyces islandicus. Proteins placed by automatic annotation (unreviewed entries).

Sub-pathway: CO(2) and NH(3) from urea (urease route)
Step 1 of 1: urease (EC 3.5.1.5). Genes: PISL3812_07374 (A0A0U1M5M9)
  urea + 2 H2O + H(+) = hydrogencarbonate + 2 NH4(+) [RHEA:20557]

Pathway: urea degradation (nitrogen metabolism) in Talaromyces islandicus.
